Organism: Zea mays Ki3
Source: MaizeGDB_E2P2_Ki3 E2P2 pathway table (computationally predicted pathway/genome database)

Steps:
1. 5-phospho-α-D-ribose 1-diphosphate + L-glutamine + H2O => 5-phospho-β-D-ribosylamine + diphosphate + L-glutamate (EC 2.4.2.14)
   enzyme: amidophosphoribosyltransferase, encoded by Zm00029ab042180, Zm00029ab151470, Zm00029ab302670, Zm00029ab303400, Zm00029ab363820
2. 5-phospho-β-D-ribosylamine + ATP + glycine => H+ + ADP + phosphate + N1-(5-phospho-β-D-ribosyl)glycinamide (EC 6.3.4.13)
   enzyme: phosphoribosylamine--glycine ligase, encoded by Zm00029ab308370, Zm00029ab357470
3. N1-(5-phospho-β-D-ribosyl)glycinamide + formate + ATP => H+ + N2-formyl-N1-(5-phospho-β-D-ribosyl)glycinamide + ADP + phosphate (EC 6.3.1.21)
   no enzyme is linked to this step in the database
4. ATP + N2-formyl-N1-(5-phospho-β-D-ribosyl)glycinamide + L-glutamine + H2O => H+ + L-glutamate + ADP + phosphate + 2-(formamido)-N1-(5-phospho-β-D-ribosyl)acetamidine (EC 6.3.5.3)
   enzyme: phosphoribosylformylglycinamidine synthase, encoded by Zm00029ab056950, Zm00029ab069640
5. ATP + 2-(formamido)-N1-(5-phospho-β-D-ribosyl)acetamidine => H+ + ADP + phosphate + 5-amino-1-(5-phospho-β-D-ribosyl)imidazole (EC 6.3.3.1)
   enzyme: phosphoribosylformylglycinamidine cyclo-ligase, encoded by Zm00029ab118620, Zm00029ab207150, Zm00029ab298030, Zm00029ab298130, Zm00029ab365360

Genes (14): Zm00029ab042180, Zm00029ab151470, Zm00029ab302670, Zm00029ab303400, Zm00029ab363820, Zm00029ab308370, Zm00029ab357470, Zm00029ab056950, Zm00029ab069640, Zm00029ab118620, Zm00029ab207150, Zm00029ab298030, Zm00029ab298130, Zm00029ab365360

Pathway name: 5-aminoimidazole ribonucleotide biosynthesis II

Identifier: PWY-6122
Pathway class: 5-Aminoimidazole Ribonucleotide Biosynthesis
Evidence in the reference record: experimental
